EMBL GEMs Vulgatibacter incomptus DSM 27710: Anaplerotic Reactions
Organism: Vulgatibacter incomptus DSM 27710
3 reactions and 3 genes.
The model file names no subsystems; reactions are grouped by the subsystem or pathway that their identifiers have in BiGG, VMH, KEGG or MetaCyc, so a group may be only a fragment of its pathway.

1. Malic enzyme (NAD) (ME1), EC 1.1.1.39
   L-Malate + Nicotinamide adenine dinucleotide => CO2 + Nicotinamide adenine dinucleotide - reduced + Pyruvate  (cytosol)
   Genes: WP_050726768.1

2. Malic enzyme (NADP) (ME2), EC 1.1.1.40
   L-Malate + Nicotinamide adenine dinucleotide phosphate => CO2 + Nicotinamide adenine dinucleotide phosphate - reduced + Pyruvate  (cytosol)
   Genes: WP_050724582.1

3. Phosphoenolpyruvate carboxykinase (PPCK), EC 4.1.1.49
   ATP + Oxaloacetate => ADP + CO2 + Phosphoenolpyruvate  (cytosol)
   Genes: WP_050726648.1